One subsystem of ecModel_batch_curated (Yeast-Species-GEMs, ec_Naumovozyma_castellii_GEM), a genome-scale metabolic model of Naumovozyma castellii: 928 reactions and 273 genes (part 4 of 6).

reaction | equation | compartment | EC | gene rule | PMID
cholinephosphotransferase (1-16:0, 2-18:1), ER membrane | diglyceride (1-16:0, 2-18:1) + CDP-choline => H+ + CMP + phosphatidylcholine (1-16:0, 2-18:1) | endoplasmic reticulum membrane | 2.7.8.1, 2.7.8.2 | G0VA60_NAUCC or G0VI89_NAUCC | -
CDP-diacylglycerol synthase (1-16:0, 2-18:1), ER membrane (No1) | H+ [endoplasmic reticulum membrane] + phosphatidate (1-16:0, 2-18:1) [endoplasmic reticulum membrane] + CTP [endoplasmic reticulum membrane] + 3.1141e-05 prot_G0V7Z0 [cytoplasm] => diphosphate [endoplasmic reticulum membrane] + CDP-diacylglycerol (1-16:0, 2-18:1) [endoplasmic reticulum membrane] | several | - | G0V7Z0_NAUCC | -
PS synthase (1-16:0, 2-18:1), ER membrane (arm) | CDP-diacylglycerol (1-16:0, 2-18:1) + L-serine => pmet_r_2450 | endoplasmic reticulum membrane | - | NCAS0E00640 or G0VH78_NAUCC | -
PS synthase (1-16:0, 2-18:1), ER membrane (No1) | 0.00017921 prot_G0VF69 [cytoplasm] + pmet_r_2450 [endoplasmic reticulum membrane] => H+ [endoplasmic reticulum membrane] + CMP [endoplasmic reticulum membrane] + phosphatidyl-L-serine (1-16:0, 2-18:1) [endoplasmic reticulum membrane] | several | - | NCAS0E00640 | -
PS synthase (1-16:0, 2-18:1), ER membrane (No2) | 0.00017921 prot_G0VH78 [cytoplasm] + pmet_r_2450 [endoplasmic reticulum membrane] => H+ [endoplasmic reticulum membrane] + CMP [endoplasmic reticulum membrane] + phosphatidyl-L-serine (1-16:0, 2-18:1) [endoplasmic reticulum membrane] | several | - | G0VH78_NAUCC | -
CDP-diacylglycerol synthase (1-16:0, 2-18:1), ER membrane (reversible) (No1) | diphosphate [endoplasmic reticulum membrane] + CDP-diacylglycerol (1-16:0, 2-18:1) [endoplasmic reticulum membrane] + 3.1141e-05 prot_G0V7Z0 [cytoplasm] => H+ [endoplasmic reticulum membrane] + phosphatidate (1-16:0, 2-18:1) [endoplasmic reticulum membrane] + CTP [endoplasmic reticulum membrane] | several | - | G0V7Z0_NAUCC | -
DAG kinase (1-16:1, 2-18:1), ER membrane | diglyceride (1-16:1, 2-18:1) + CTP => H+ + phosphatidate (1-16:1, 2-18:1) + CDP | endoplasmic reticulum membrane | 2.7.1.174 | G0VB49_NAUCC | -
PA phosphatase (1-16:1, 2-18:1), ER membrane | H2O + phosphatidate (1-16:1, 2-18:1) => phosphate + diglyceride (1-16:1, 2-18:1) | endoplasmic reticulum membrane | 3.1.3.4 | G0VDN5_NAUCC | -
ethanolaminephosphotransferase (1-16:1, 2-18:1), ER membrane | diglyceride (1-16:1, 2-18:1) + CDP-ethanolamine => H+ + CMP + phosphatidylethanolamine (1-16:1, 2-18:1) | endoplasmic reticulum membrane | 2.7.8.1, 2.7.8.2 | G0VA60_NAUCC or G0VI89_NAUCC | -
PE methyltransferase (1-16:1, 2-18:1), ER membrane (arm) | S-adenosyl-L-methionine + phosphatidylethanolamine (1-16:1, 2-18:1) => pmet_r_2493 | endoplasmic reticulum membrane | - | G0VDJ3_NAUCC or G0V8J2_NAUCC | -
PE methyltransferase (1-16:1, 2-18:1), ER membrane (No1) | 9.7012e-06 prot_G0VDJ3 [cytoplasm] + pmet_r_2493 [endoplasmic reticulum membrane] => H+ [endoplasmic reticulum membrane] + S-adenosyl-L-homocysteine [endoplasmic reticulum membrane] + phosphatidyl-N-methylethanolamine (1-16:1, 2-18:1) [endoplasmic reticulum membrane] | several | - | G0VDJ3_NAUCC | -
phosphatidyl-N-methylethanolamine methyltransferase (1-16:1, 2-18:1), ER membrane (No1) | S-adenosyl-L-methionine [endoplasmic reticulum membrane] + phosphatidyl-N-methylethanolamine (1-16:1, 2-18:1) [endoplasmic reticulum membrane] + 3.9683e-05 prot_G0V8J2 [cytoplasm] => H+ [endoplasmic reticulum membrane] + S-adenosyl-L-homocysteine [endoplasmic reticulum membrane] + phosphatidyl-N,N-dimethylethanolamine (1-16:1, 2-18:1) [endoplasmic reticulum membrane] | several | - | G0V8J2_NAUCC | -
phosphatidyl-N,N-dimethylethanolamine methyltransferase (1-16:1, 2-18:1), ER membrane (No1) | S-adenosyl-L-methionine [endoplasmic reticulum membrane] + phosphatidyl-N,N-dimethylethanolamine (1-16:1, 2-18:1) [endoplasmic reticulum membrane] + 3.9683e-05 prot_G0V8J2 [cytoplasm] => H+ [endoplasmic reticulum membrane] + S-adenosyl-L-homocysteine [endoplasmic reticulum membrane] + phosphatidylcholine (1-16:1, 2-18:1) [endoplasmic reticulum membrane] | several | - | G0V8J2_NAUCC | -
PE methyltransferase (1-16:1, 2-18:1), ER membrane (No2) | 3.9683e-05 prot_G0V8J2 [cytoplasm] + pmet_r_2493 [endoplasmic reticulum membrane] => H+ [endoplasmic reticulum membrane] + S-adenosyl-L-homocysteine [endoplasmic reticulum membrane] + phosphatidyl-N-methylethanolamine (1-16:1, 2-18:1) [endoplasmic reticulum membrane] | several | - | G0V8J2_NAUCC | -
cholinephosphotransferase (1-16:1, 2-18:1), ER membrane | diglyceride (1-16:1, 2-18:1) + CDP-choline => H+ + CMP + phosphatidylcholine (1-16:1, 2-18:1) | endoplasmic reticulum membrane | 2.7.8.1, 2.7.8.2 | G0VA60_NAUCC or G0VI89_NAUCC | -
CDP-diacylglycerol synthase (1-16:1, 2-18:1), ER membrane (No1) | H+ [endoplasmic reticulum membrane] + phosphatidate (1-16:1, 2-18:1) [endoplasmic reticulum membrane] + CTP [endoplasmic reticulum membrane] + 3.1141e-05 prot_G0V7Z0 [cytoplasm] => diphosphate [endoplasmic reticulum membrane] + CDP-diacylglycerol (1-16:1, 2-18:1) [endoplasmic reticulum membrane] | several | - | G0V7Z0_NAUCC | -
PS synthase (1-16:1, 2-18:1), ER membrane (arm) | CDP-diacylglycerol (1-16:1, 2-18:1) + L-serine => pmet_r_2451 | endoplasmic reticulum membrane | - | NCAS0E00640 or G0VH78_NAUCC | -
PS synthase (1-16:1, 2-18:1), ER membrane (No1) | 0.00017921 prot_G0VF69 [cytoplasm] + pmet_r_2451 [endoplasmic reticulum membrane] => H+ [endoplasmic reticulum membrane] + CMP [endoplasmic reticulum membrane] + phosphatidyl-L-serine (1-16:1, 2-18:1) [endoplasmic reticulum membrane] | several | - | NCAS0E00640 | -
PS synthase (1-16:1, 2-18:1), ER membrane (No2) | 0.00017921 prot_G0VH78 [cytoplasm] + pmet_r_2451 [endoplasmic reticulum membrane] => H+ [endoplasmic reticulum membrane] + CMP [endoplasmic reticulum membrane] + phosphatidyl-L-serine (1-16:1, 2-18:1) [endoplasmic reticulum membrane] | several | - | G0VH78_NAUCC | -
CDP-diacylglycerol synthase (1-16:1, 2-18:1), ER membrane (reversible) (No1) | diphosphate [endoplasmic reticulum membrane] + CDP-diacylglycerol (1-16:1, 2-18:1) [endoplasmic reticulum membrane] + 3.1141e-05 prot_G0V7Z0 [cytoplasm] => H+ [endoplasmic reticulum membrane] + phosphatidate (1-16:1, 2-18:1) [endoplasmic reticulum membrane] + CTP [endoplasmic reticulum membrane] | several | - | G0V7Z0_NAUCC | -
DAG kinase (1-18:0, 2-18:1), ER membrane | diglyceride (1-18:0, 2-18:1) + CTP => H+ + phosphatidate (1-18:0, 2-18:1) + CDP | endoplasmic reticulum membrane | 2.7.1.174 | G0VB49_NAUCC | -
PA phosphatase (1-18:0, 2-18:1), ER membrane | H2O + phosphatidate (1-18:0, 2-18:1) => phosphate + diglyceride (1-18:0, 2-18:1) | endoplasmic reticulum membrane | 3.1.3.4 | G0VDN5_NAUCC | -
ethanolaminephosphotransferase (1-18:0, 2-18:1), ER membrane | diglyceride (1-18:0, 2-18:1) + CDP-ethanolamine => H+ + CMP + phosphatidylethanolamine (1-18:0, 2-18:1) | endoplasmic reticulum membrane | 2.7.8.1, 2.7.8.2 | G0VA60_NAUCC or G0VI89_NAUCC | -
PE methyltransferase (1-18:0, 2-18:1), ER membrane (arm) | S-adenosyl-L-methionine + phosphatidylethanolamine (1-18:0, 2-18:1) => pmet_r_2494 | endoplasmic reticulum membrane | - | G0VDJ3_NAUCC or G0V8J2_NAUCC | -
PE methyltransferase (1-18:0, 2-18:1), ER membrane (No1) | 9.7012e-06 prot_G0VDJ3 [cytoplasm] + pmet_r_2494 [endoplasmic reticulum membrane] => H+ [endoplasmic reticulum membrane] + S-adenosyl-L-homocysteine [endoplasmic reticulum membrane] + phosphatidyl-N-methylethanolamine (1-18:0, 2-18:1) [endoplasmic reticulum membrane] | several | - | G0VDJ3_NAUCC | -
phosphatidyl-N-methylethanolamine methyltransferase (1-18:0, 2-18:1), ER membrane (No1) | S-adenosyl-L-methionine [endoplasmic reticulum membrane] + phosphatidyl-N-methylethanolamine (1-18:0, 2-18:1) [endoplasmic reticulum membrane] + 3.9683e-05 prot_G0V8J2 [cytoplasm] => H+ [endoplasmic reticulum membrane] + S-adenosyl-L-homocysteine [endoplasmic reticulum membrane] + phosphatidyl-N,N-dimethylethanolamine (1-18:0, 2-18:1) [endoplasmic reticulum membrane] | several | - | G0V8J2_NAUCC | -
phosphatidyl-N,N-dimethylethanolamine methyltransferase (1-18:0, 2-18:1), ER membrane (No1) | S-adenosyl-L-methionine [endoplasmic reticulum membrane] + phosphatidyl-N,N-dimethylethanolamine (1-18:0, 2-18:1) [endoplasmic reticulum membrane] + 3.9683e-05 prot_G0V8J2 [cytoplasm] => H+ [endoplasmic reticulum membrane] + S-adenosyl-L-homocysteine [endoplasmic reticulum membrane] + phosphatidylcholine (1-18:0, 2-18:1) [endoplasmic reticulum membrane] | several | - | G0V8J2_NAUCC | -
PE methyltransferase (1-18:0, 2-18:1), ER membrane (No2) | 3.9683e-05 prot_G0V8J2 [cytoplasm] + pmet_r_2494 [endoplasmic reticulum membrane] => H+ [endoplasmic reticulum membrane] + S-adenosyl-L-homocysteine [endoplasmic reticulum membrane] + phosphatidyl-N-methylethanolamine (1-18:0, 2-18:1) [endoplasmic reticulum membrane] | several | - | G0V8J2_NAUCC | -
cholinephosphotransferase (1-18:0, 2-18:1), ER membrane | diglyceride (1-18:0, 2-18:1) + CDP-choline => H+ + CMP + phosphatidylcholine (1-18:0, 2-18:1) | endoplasmic reticulum membrane | 2.7.8.1, 2.7.8.2 | G0VA60_NAUCC or G0VI89_NAUCC | -
CDP-diacylglycerol synthase (1-18:0, 2-18:1), ER membrane (No1) | H+ [endoplasmic reticulum membrane] + phosphatidate (1-18:0, 2-18:1) [endoplasmic reticulum membrane] + CTP [endoplasmic reticulum membrane] + 3.1141e-05 prot_G0V7Z0 [cytoplasm] => diphosphate [endoplasmic reticulum membrane] + CDP-diacylglycerol (1-18:0, 2-18:1) [endoplasmic reticulum membrane] | several | - | G0V7Z0_NAUCC | -
PS synthase (1-18:0, 2-18:1), ER membrane (arm) | CDP-diacylglycerol (1-18:0, 2-18:1) + L-serine => pmet_r_2452 | endoplasmic reticulum membrane | - | NCAS0E00640 or G0VH78_NAUCC | -
PS synthase (1-18:0, 2-18:1), ER membrane (No1) | 0.00017921 prot_G0VF69 [cytoplasm] + pmet_r_2452 [endoplasmic reticulum membrane] => H+ [endoplasmic reticulum membrane] + CMP [endoplasmic reticulum membrane] + phosphatidyl-L-serine (1-18:0, 2-18:1) [endoplasmic reticulum membrane] | several | - | NCAS0E00640 | -
PS synthase (1-18:0, 2-18:1), ER membrane (No2) | 0.00017921 prot_G0VH78 [cytoplasm] + pmet_r_2452 [endoplasmic reticulum membrane] => H+ [endoplasmic reticulum membrane] + CMP [endoplasmic reticulum membrane] + phosphatidyl-L-serine (1-18:0, 2-18:1) [endoplasmic reticulum membrane] | several | - | G0VH78_NAUCC | -
CDP-diacylglycerol synthase (1-18:0, 2-18:1), ER membrane (reversible) (No1) | diphosphate [endoplasmic reticulum membrane] + CDP-diacylglycerol (1-18:0, 2-18:1) [endoplasmic reticulum membrane] + 3.1141e-05 prot_G0V7Z0 [cytoplasm] => H+ [endoplasmic reticulum membrane] + phosphatidate (1-18:0, 2-18:1) [endoplasmic reticulum membrane] + CTP [endoplasmic reticulum membrane] | several | - | G0V7Z0_NAUCC | -
DAG kinase (1-18:1, 2-18:1), ER membrane | diglyceride (1-18:1, 2-18:1) + CTP => H+ + phosphatidate (1-18:1, 2-18:1) + CDP | endoplasmic reticulum membrane | 2.7.1.174 | G0VB49_NAUCC | -
PA phosphatase (1-18:1, 2-18:1), ER membrane | H2O + phosphatidate (1-18:1, 2-18:1) => phosphate + diglyceride (1-18:1, 2-18:1) | endoplasmic reticulum membrane | 3.1.3.4 | G0VDN5_NAUCC | -
ethanolaminephosphotransferase (1-18:1, 2-18:1), ER membrane | diglyceride (1-18:1, 2-18:1) + CDP-ethanolamine => H+ + CMP + phosphatidylethanolamine (1-18:1, 2-18:1) | endoplasmic reticulum membrane | 2.7.8.1, 2.7.8.2 | G0VA60_NAUCC or G0VI89_NAUCC | -
PE methyltransferase (1-18:1, 2-18:1), ER membrane (arm) | S-adenosyl-L-methionine + phosphatidylethanolamine (1-18:1, 2-18:1) => pmet_r_2495 | endoplasmic reticulum membrane | - | G0VDJ3_NAUCC or G0V8J2_NAUCC | -
PE methyltransferase (1-18:1, 2-18:1), ER membrane (No1) | 9.7012e-06 prot_G0VDJ3 [cytoplasm] + pmet_r_2495 [endoplasmic reticulum membrane] => H+ [endoplasmic reticulum membrane] + S-adenosyl-L-homocysteine [endoplasmic reticulum membrane] + phosphatidyl-N-methylethanolamine (1-18:1, 2-18:1) [endoplasmic reticulum membrane] | several | - | G0VDJ3_NAUCC | -
phosphatidyl-N-methylethanolamine methyltransferase (1-18:1, 2-18:1), ER membrane (No1) | S-adenosyl-L-methionine [endoplasmic reticulum membrane] + phosphatidyl-N-methylethanolamine (1-18:1, 2-18:1) [endoplasmic reticulum membrane] + 3.9683e-05 prot_G0V8J2 [cytoplasm] => H+ [endoplasmic reticulum membrane] + S-adenosyl-L-homocysteine [endoplasmic reticulum membrane] + phosphatidyl-N,N-dimethylethanolamine (1-18:1, 2-18:1) [endoplasmic reticulum membrane] | several | - | G0V8J2_NAUCC | -
phosphatidyl-N,N-dimethylethanolamine methyltransferase (1-18:1, 2-18:1), ER membrane (No1) | S-adenosyl-L-methionine [endoplasmic reticulum membrane] + phosphatidyl-N,N-dimethylethanolamine (1-18:1, 2-18:1) [endoplasmic reticulum membrane] + 3.9683e-05 prot_G0V8J2 [cytoplasm] => H+ [endoplasmic reticulum membrane] + S-adenosyl-L-homocysteine [endoplasmic reticulum membrane] + phosphatidylcholine (1-18:1, 2-18:1) [endoplasmic reticulum membrane] | several | - | G0V8J2_NAUCC | -
PE methyltransferase (1-18:1, 2-18:1), ER membrane (No2) | 3.9683e-05 prot_G0V8J2 [cytoplasm] + pmet_r_2495 [endoplasmic reticulum membrane] => H+ [endoplasmic reticulum membrane] + S-adenosyl-L-homocysteine [endoplasmic reticulum membrane] + phosphatidyl-N-methylethanolamine (1-18:1, 2-18:1) [endoplasmic reticulum membrane] | several | - | G0V8J2_NAUCC | -
cholinephosphotransferase (1-18:1, 2-18:1), ER membrane | diglyceride (1-18:1, 2-18:1) + CDP-choline => H+ + CMP + phosphatidylcholine (1-18:1, 2-18:1) | endoplasmic reticulum membrane | 2.7.8.1, 2.7.8.2 | G0VA60_NAUCC or G0VI89_NAUCC | -
CDP-diacylglycerol synthase (1-18:1, 2-18:1), ER membrane (No1) | H+ [endoplasmic reticulum membrane] + phosphatidate (1-18:1, 2-18:1) [endoplasmic reticulum membrane] + CTP [endoplasmic reticulum membrane] + 3.1141e-05 prot_G0V7Z0 [cytoplasm] => diphosphate [endoplasmic reticulum membrane] + CDP-diacylglycerol (1-18:1, 2-18:1) [endoplasmic reticulum membrane] | several | - | G0V7Z0_NAUCC | -
PS synthase (1-18:1, 2-18:1), ER membrane (arm) | CDP-diacylglycerol (1-18:1, 2-18:1) + L-serine => pmet_r_2453 | endoplasmic reticulum membrane | - | NCAS0E00640 or G0VH78_NAUCC | -
PS synthase (1-18:1, 2-18:1), ER membrane (No1) | 0.00017921 prot_G0VF69 [cytoplasm] + pmet_r_2453 [endoplasmic reticulum membrane] => H+ [endoplasmic reticulum membrane] + CMP [endoplasmic reticulum membrane] + phosphatidyl-L-serine (1-18:1, 2-18:1) [endoplasmic reticulum membrane] | several | - | NCAS0E00640 | -
PS synthase (1-18:1, 2-18:1), ER membrane (No2) | 0.00017921 prot_G0VH78 [cytoplasm] + pmet_r_2453 [endoplasmic reticulum membrane] => H+ [endoplasmic reticulum membrane] + CMP [endoplasmic reticulum membrane] + phosphatidyl-L-serine (1-18:1, 2-18:1) [endoplasmic reticulum membrane] | several | - | G0VH78_NAUCC | -
CDP-diacylglycerol synthase (1-18:1, 2-18:1), ER membrane (reversible) (No1) | diphosphate [endoplasmic reticulum membrane] + CDP-diacylglycerol (1-18:1, 2-18:1) [endoplasmic reticulum membrane] + 3.1141e-05 prot_G0V7Z0 [cytoplasm] => H+ [endoplasmic reticulum membrane] + phosphatidate (1-18:1, 2-18:1) [endoplasmic reticulum membrane] + CTP [endoplasmic reticulum membrane] | several | - | G0V7Z0_NAUCC | -
ethanolaminephosphotransferase (1-16:1, 2-16:1), ER membrane | diglyceride (1-16:1, 2-16:1) + CDP-ethanolamine => H+ + CMP + phosphatidylethanolamine (1-16:1, 2-16:1) | endoplasmic reticulum membrane | 2.7.8.1, 2.7.8.2 | G0VA60_NAUCC or G0VI89_NAUCC | -
PE methyltransferase (1-16:1, 2-16:1), ER membrane (arm) | S-adenosyl-L-methionine + phosphatidylethanolamine (1-16:1, 2-16:1) => pmet_r_2489 | endoplasmic reticulum membrane | - | G0VDJ3_NAUCC or G0V8J2_NAUCC | -
PE methyltransferase (1-16:1, 2-16:1), ER membrane (No1) | 9.7012e-06 prot_G0VDJ3 [cytoplasm] + pmet_r_2489 [endoplasmic reticulum membrane] => H+ [endoplasmic reticulum membrane] + S-adenosyl-L-homocysteine [endoplasmic reticulum membrane] + phosphatidyl-N-methylethanolamine (1-16:1, 2-16:1) [endoplasmic reticulum membrane] | several | - | G0VDJ3_NAUCC | -
phosphatidyl-N-methylethanolamine methyltransferase (1-16:1, 2-16:1), ER membrane (No1) | S-adenosyl-L-methionine [endoplasmic reticulum membrane] + phosphatidyl-N-methylethanolamine (1-16:1, 2-16:1) [endoplasmic reticulum membrane] + 3.9683e-05 prot_G0V8J2 [cytoplasm] => H+ [endoplasmic reticulum membrane] + S-adenosyl-L-homocysteine [endoplasmic reticulum membrane] + phosphatidyl-N,N-dimethylethanolamine (1-16:1, 2-16:1) [endoplasmic reticulum membrane] | several | - | G0V8J2_NAUCC | -
phosphatidyl-N,N-dimethylethanolamine methyltransferase (1-16:1, 2-16:1), ER membrane (No1) | S-adenosyl-L-methionine [endoplasmic reticulum membrane] + phosphatidyl-N,N-dimethylethanolamine (1-16:1, 2-16:1) [endoplasmic reticulum membrane] + 3.9683e-05 prot_G0V8J2 [cytoplasm] => H+ [endoplasmic reticulum membrane] + S-adenosyl-L-homocysteine [endoplasmic reticulum membrane] + phosphatidylcholine (1-16:1, 2-16:1) [endoplasmic reticulum membrane] | several | - | G0V8J2_NAUCC | -
PE methyltransferase (1-16:1, 2-16:1), ER membrane (No2) | 3.9683e-05 prot_G0V8J2 [cytoplasm] + pmet_r_2489 [endoplasmic reticulum membrane] => H+ [endoplasmic reticulum membrane] + S-adenosyl-L-homocysteine [endoplasmic reticulum membrane] + phosphatidyl-N-methylethanolamine (1-16:1, 2-16:1) [endoplasmic reticulum membrane] | several | - | G0V8J2_NAUCC | -
cholinephosphotransferase (1-16:1, 2-16:1), ER membrane | diglyceride (1-16:1, 2-16:1) + CDP-choline => H+ + CMP + phosphatidylcholine (1-16:1, 2-16:1) | endoplasmic reticulum membrane | 2.7.8.1, 2.7.8.2 | G0VA60_NAUCC or G0VI89_NAUCC | -
1-acyl-sn-glycerol-3-phosphate acyltransferase (1-16:1, 2-18:1), ER membrane (arm) | oleoyl-CoA + 1-acyl-sn-glycerol 3-phosphate (16:1) => pmet_r_2335 | endoplasmic reticulum membrane | - | G0V5Q9_NAUCC or G0VG98_NAUCC | -
1-acyl-sn-glycerol-3-phosphate acyltransferase (1-16:1, 2-18:1), ER membrane (No1) | 0.0037037 prot_G0V5Q9 [cytoplasm] + pmet_r_2335 [endoplasmic reticulum membrane] => coenzyme A [endoplasmic reticulum membrane] + phosphatidate (1-16:1, 2-18:1) [endoplasmic reticulum membrane] | several | - | G0V5Q9_NAUCC | -
1-acyl-sn-glycerol-3-phosphate acyltransferase (1-16:1, 2-18:1), ER membrane (No2) | 0.0037037 prot_G0VG98 [cytoplasm] + pmet_r_2335 [endoplasmic reticulum membrane] => coenzyme A [endoplasmic reticulum membrane] + phosphatidate (1-16:1, 2-18:1) [endoplasmic reticulum membrane] | several | - | G0VG98_NAUCC | -
glycerol-3-phosphate acyltransferase (18:1), ER membrane | oleoyl-CoA + glycerol 3-phosphate => coenzyme A + 1-acyl-sn-glycerol 3-phosphate (18:1) | endoplasmic reticulum membrane | 2.3.1.15, 2.3.1.42 | G0VA35_NAUCC or G0VDG7_NAUCC | -
1-acyl-sn-glycerol-3-phosphate acyltransferase (1-18:1, 2-16:1), ER membrane | palmitoleoyl-CoA(4-) + 1-acyl-sn-glycerol 3-phosphate (18:1) => coenzyme A + phosphatidate (1-18:1, 2-16:1) | endoplasmic reticulum membrane | 2.3.1.23, 2.3.1.51 | G0VG98_NAUCC | -
1-acyl-sn-glycerol-3-phosphate acyltransferase (1-18:1, 2-18:1), ER membrane (arm) | oleoyl-CoA + 1-acyl-sn-glycerol 3-phosphate (18:1) => pmet_r_2339 | endoplasmic reticulum membrane | - | G0V5Q9_NAUCC or G0VG98_NAUCC | -
1-acyl-sn-glycerol-3-phosphate acyltransferase (1-18:1, 2-18:1), ER membrane (No1) | 0.0037037 prot_G0V5Q9 [cytoplasm] + pmet_r_2339 [endoplasmic reticulum membrane] => coenzyme A [endoplasmic reticulum membrane] + phosphatidate (1-18:1, 2-18:1) [endoplasmic reticulum membrane] | several | - | G0V5Q9_NAUCC | -
1-acyl-sn-glycerol-3-phosphate acyltransferase (1-18:1, 2-18:1), ER membrane (No2) | 0.0037037 prot_G0VG98 [cytoplasm] + pmet_r_2339 [endoplasmic reticulum membrane] => coenzyme A [endoplasmic reticulum membrane] + phosphatidate (1-18:1, 2-18:1) [endoplasmic reticulum membrane] | several | - | G0VG98_NAUCC | -
dihydroxyacetone phosphate acyltransferase (16:1), ER membrane | palmitoleoyl-CoA(4-) + dihydroxyacetone phosphate => coenzyme A + acylglycerone phosphate (16:1) | endoplasmic reticulum membrane | 2.3.1.15, 2.3.1.42 | G0VA35_NAUCC or G0VDG7_NAUCC | -
dihydroxyacetone phosphate acyltransferase (18:1), ER membrane | oleoyl-CoA + dihydroxyacetone phosphate => coenzyme A + acylglycerone phosphate (18:1) | endoplasmic reticulum membrane | 2.3.1.15, 2.3.1.42 | G0VA35_NAUCC or G0VDG7_NAUCC | -
glycerol-3-phosphate acyltransferase (16:0), lipid particle | glycerol 3-phosphate + palmitoyl-CoA => coenzyme A + 1-acyl-sn-glycerol 3-phosphate (16:0) | lipid particle | 2.3.1.15, 2.3.1.42 | G0VA35_NAUCC or G0VDG7_NAUCC | -
1-acyl-sn-glycerol-3-phosphate acyltransferase (1-16:0, 2-18:1), lipid particle (arm) | oleoyl-CoA + 1-acyl-sn-glycerol 3-phosphate (16:0) => pmet_r_2340 | lipid particle | - | NCAS0G00340 or G0V5Q9_NAUCC or G0V5Z3_NAUCC | -
1-acyl-sn-glycerol-3-phosphate acyltransferase (1-16:0, 2-18:1), lipid particle (No1) | pmet_r_2340 [lipid particle] + 0.0037037 prot_G0VHN7 [cytoplasm] => coenzyme A [lipid particle] + phosphatidate (1-16:0, 2-18:1) [lipid particle] | several | - | NCAS0G00340 | -
1-acyl-sn-glycerol-3-phosphate acyltransferase (1-16:0, 2-18:1), lipid particle (No2) | 0.0037037 prot_G0V5Q9 [cytoplasm] + pmet_r_2340 [lipid particle] => coenzyme A [lipid particle] + phosphatidate (1-16:0, 2-18:1) [lipid particle] | several | - | G0V5Q9_NAUCC | -
1-acyl-sn-glycerol-3-phosphate acyltransferase (1-16:0, 2-18:1), lipid particle (No3) | pmet_r_2340 [lipid particle] + 0.0037037 prot_G0V5Z3 [cytoplasm] => coenzyme A [lipid particle] + phosphatidate (1-16:0, 2-18:1) [lipid particle] | several | - | G0V5Z3_NAUCC | -
glycerol-3-phosphate acyltransferase (16:1), lipid particle | glycerol 3-phosphate + palmitoleoyl-CoA(4-) => coenzyme A + 1-acyl-sn-glycerol 3-phosphate (16:1) | lipid particle | 2.3.1.15, 2.3.1.42 | G0VA35_NAUCC or G0VDG7_NAUCC | -
1-acyl-sn-glycerol-3-phosphate acyltransferase (1-16:1, 2-18:1), lipid particle (arm) | oleoyl-CoA + 1-acyl-sn-glycerol 3-phosphate (16:1) => pmet_r_2341 | lipid particle | - | NCAS0G00340 or G0V5Q9_NAUCC or G0V5Z3_NAUCC | -
1-acyl-sn-glycerol-3-phosphate acyltransferase (1-16:1, 2-18:1), lipid particle (No1) | 0.0037037 prot_G0VHN7 [cytoplasm] + pmet_r_2341 [lipid particle] => coenzyme A [lipid particle] + phosphatidate (1-16:1, 2-18:1) [lipid particle] | several | - | NCAS0G00340 | -
1-acyl-sn-glycerol-3-phosphate acyltransferase (1-16:1, 2-18:1), lipid particle (No2) | 0.0037037 prot_G0V5Q9 [cytoplasm] + pmet_r_2341 [lipid particle] => coenzyme A [lipid particle] + phosphatidate (1-16:1, 2-18:1) [lipid particle] | several | - | G0V5Q9_NAUCC | -
1-acyl-sn-glycerol-3-phosphate acyltransferase (1-16:1, 2-18:1), lipid particle (No3) | 0.0037037 prot_G0V5Z3 [cytoplasm] + pmet_r_2341 [lipid particle] => coenzyme A [lipid particle] + phosphatidate (1-16:1, 2-18:1) [lipid particle] | several | - | G0V5Z3_NAUCC | -
glycerol-3-phosphate acyltransferase (18:0), lipid particle | glycerol 3-phosphate + stearoyl-CoA => coenzyme A + 1-acyl-sn-glycerol 3-phosphate (18:0) | lipid particle | 2.3.1.15, 2.3.1.42 | G0VA35_NAUCC or G0VDG7_NAUCC | -
1-acyl-sn-glycerol-3-phosphate acyltransferase (1-18:0, 2-18:1), lipid particle (arm) | oleoyl-CoA + 1-acyl-sn-glycerol 3-phosphate (18:0) => pmet_r_2342 | lipid particle | - | NCAS0G00340 or G0V5Q9_NAUCC or G0V5Z3_NAUCC | -
1-acyl-sn-glycerol-3-phosphate acyltransferase (1-18:0, 2-18:1), lipid particle (No1) | 0.0037037 prot_G0VHN7 [cytoplasm] + pmet_r_2342 [lipid particle] => coenzyme A [lipid particle] + phosphatidate (1-18:0, 2-18:1) [lipid particle] | several | - | NCAS0G00340 | -
1-acyl-sn-glycerol-3-phosphate acyltransferase (1-18:0, 2-18:1), lipid particle (No2) | 0.0037037 prot_G0V5Q9 [cytoplasm] + pmet_r_2342 [lipid particle] => coenzyme A [lipid particle] + phosphatidate (1-18:0, 2-18:1) [lipid particle] | several | - | G0V5Q9_NAUCC | -
1-acyl-sn-glycerol-3-phosphate acyltransferase (1-18:0, 2-18:1), lipid particle (No3) | 0.0037037 prot_G0V5Z3 [cytoplasm] + pmet_r_2342 [lipid particle] => coenzyme A [lipid particle] + phosphatidate (1-18:0, 2-18:1) [lipid particle] | several | - | G0V5Z3_NAUCC | -
glycerol-3-phosphate acyltransferase (18:1), lipid particle | glycerol 3-phosphate + oleoyl-CoA => coenzyme A + 1-acyl-sn-glycerol 3-phosphate (18:1) | lipid particle | 2.3.1.15, 2.3.1.42 | G0VA35_NAUCC or G0VDG7_NAUCC | -
1-acyl-sn-glycerol-3-phosphate acyltransferase (1-18:1, 2-18:1), lipid particle (arm) | oleoyl-CoA + 1-acyl-sn-glycerol 3-phosphate (18:1) => pmet_r_2343 | lipid particle | - | NCAS0G00340 or G0V5Q9_NAUCC or G0V5Z3_NAUCC | -
1-acyl-sn-glycerol-3-phosphate acyltransferase (1-18:1, 2-18:1), lipid particle (No1) | 0.0037037 prot_G0VHN7 [cytoplasm] + pmet_r_2343 [lipid particle] => coenzyme A [lipid particle] + phosphatidate (1-18:1, 2-18:1) [lipid particle] | several | - | NCAS0G00340 | -
1-acyl-sn-glycerol-3-phosphate acyltransferase (1-18:1, 2-18:1), lipid particle (No2) | 0.0037037 prot_G0V5Q9 [cytoplasm] + pmet_r_2343 [lipid particle] => coenzyme A [lipid particle] + phosphatidate (1-18:1, 2-18:1) [lipid particle] | several | - | G0V5Q9_NAUCC | -
1-acyl-sn-glycerol-3-phosphate acyltransferase (1-18:1, 2-18:1), lipid particle (No3) | 0.0037037 prot_G0V5Z3 [cytoplasm] + pmet_r_2343 [lipid particle] => coenzyme A [lipid particle] + phosphatidate (1-18:1, 2-18:1) [lipid particle] | several | - | G0V5Z3_NAUCC | -
dihydroxyacetone phosphate acyltransferase (16:0), lipid particle | dihydroxyacetone phosphate + palmitoyl-CoA => coenzyme A + acylglycerone phosphate (16:0) | lipid particle | 2.3.1.15, 2.3.1.42 | G0VA35_NAUCC or G0VDG7_NAUCC | -
dihydroxyacetone phosphate acyltransferase (16:1), lipid particle | dihydroxyacetone phosphate + palmitoleoyl-CoA(4-) => coenzyme A + acylglycerone phosphate (16:1) | lipid particle | 2.3.1.15, 2.3.1.42 | G0VA35_NAUCC or G0VDG7_NAUCC | -
dihydroxyacetone phosphate acyltransferase (18:0), lipid particle | dihydroxyacetone phosphate + stearoyl-CoA => coenzyme A + acylglycerone phosphate (18:0) | lipid particle | 2.3.1.15, 2.3.1.42 | G0VA35_NAUCC or G0VDG7_NAUCC | -
dihydroxyacetone phosphate acyltransferase (18:1), lipid particle | dihydroxyacetone phosphate + oleoyl-CoA => coenzyme A + acylglycerone phosphate (18:1) | lipid particle | 2.3.1.15, 2.3.1.42 | G0VA35_NAUCC or G0VDG7_NAUCC | -
DGPP phosphatase (1-16:0, 2-16:1), vacuolar membrane | H2O + 1,2-diacylglycerol 3-diphosphate (1-16:0, 2-16:1) => phosphatidate (1-16:0, 2-16:1) + phosphate + H+ | vacuolar membrane | 3.1.3.4, 3.1.3.81 | G0VGW4_NAUCC | -
PA phosphatase (1-16:0, 2-16:1), vacuolar membrane | phosphatidate (1-16:0, 2-16:1) + H2O => phosphate + diglyceride (1-16:0, 2-16:1) | vacuolar membrane | 3.1.3.4, 3.1.3.81 | G0VGW4_NAUCC | -
DGPP phosphatase (1-16:1, 2-16:1), vacuolar membrane | H2O + 1,2-diacylglycerol 3-diphosphate (1-16:1, 2-16:1) => phosphate + phosphatidate (1-16:1, 2-16:1) + H+ | vacuolar membrane | 3.1.3.4, 3.1.3.81 | G0VGW4_NAUCC | -
PA phosphatase (1-16:1, 2-16:1), vacuolar membrane | H2O + phosphatidate (1-16:1, 2-16:1) => phosphate + diglyceride (1-16:1, 2-16:1) | vacuolar membrane | 3.1.3.4, 3.1.3.81 | G0VGW4_NAUCC | -
DGPP phosphatase (1-18:0, 2-16:1), vacuolar membrane | H2O + 1,2-diacylglycerol 3-diphosphate (1-18:0, 2-16:1) => phosphate + phosphatidate (1-18:0, 2-16:1) + H+ | vacuolar membrane | 3.1.3.4, 3.1.3.81 | G0VGW4_NAUCC | -
PA phosphatase (1-18:0, 2-16:1), vacuolar membrane | H2O + phosphatidate (1-18:0, 2-16:1) => phosphate + diglyceride (1-18:0, 2-16:1) | vacuolar membrane | 3.1.3.4, 3.1.3.81 | G0VGW4_NAUCC | -
DGPP phosphatase (1-18:1, 2-16:1), vacuolar membrane | H2O + 1,2-diacylglycerol 3-diphosphate (1-18:1, 2-16:1) => phosphate + phosphatidate (1-18:1, 2-16:1) + H+ | vacuolar membrane | 3.1.3.4, 3.1.3.81 | G0VGW4_NAUCC | -
PA phosphatase (1-18:1, 2-16:1), vacuolar membrane | H2O + phosphatidate (1-18:1, 2-16:1) => phosphate + diglyceride (1-18:1, 2-16:1) | vacuolar membrane | 3.1.3.4, 3.1.3.81 | G0VGW4_NAUCC | -
DGPP phosphatase (1-16:0, 2-18:1), vacuolar membrane | H2O + 1,2-diacylglycerol 3-diphosphate (1-16:0, 2-18:1) => phosphate + phosphatidate (1-16:0, 2-18:1) + H+ | vacuolar membrane | 3.1.3.4, 3.1.3.81 | G0VGW4_NAUCC | -
PA phosphatase (1-16:0, 2-18:1), vacuolar membrane | H2O + phosphatidate (1-16:0, 2-18:1) => phosphate + diglyceride (1-16:0, 2-18:1) | vacuolar membrane | 3.1.3.4, 3.1.3.81 | G0VGW4_NAUCC | -
DGPP phosphatase (1-16:1, 2-18:1), vacuolar membrane | H2O + 1,2-diacylglycerol 3-diphosphate (1-16:1, 2-18:1) => phosphate + phosphatidate (1-16:1, 2-18:1) + H+ | vacuolar membrane | 3.1.3.4, 3.1.3.81 | G0VGW4_NAUCC | -
PA phosphatase (1-16:1, 2-18:1), vacuolar membrane | H2O + phosphatidate (1-16:1, 2-18:1) => phosphate + diglyceride (1-16:1, 2-18:1) | vacuolar membrane | 3.1.3.4, 3.1.3.81 | G0VGW4_NAUCC | -
DGPP phosphatase (1-18:0, 2-18:1), vacuolar membrane | H2O + 1,2-diacylglycerol 3-diphosphate (1-18:0, 2-18:1) => phosphate + phosphatidate (1-18:0, 2-18:1) + H+ | vacuolar membrane | 3.1.3.4, 3.1.3.81 | G0VGW4_NAUCC | -
PA phosphatase (1-18:0, 2-18:1), vacuolar membrane | H2O + phosphatidate (1-18:0, 2-18:1) => phosphate + diglyceride (1-18:0, 2-18:1) | vacuolar membrane | 3.1.3.4, 3.1.3.81 | G0VGW4_NAUCC | -
DGPP phosphatase (1-18:1, 2-18:1), vacuolar membrane | H2O + 1,2-diacylglycerol 3-diphosphate (1-18:1, 2-18:1) => phosphate + phosphatidate (1-18:1, 2-18:1) + H+ | vacuolar membrane | 3.1.3.4, 3.1.3.81 | G0VGW4_NAUCC | -
PA phosphatase (1-18:1, 2-18:1), vacuolar membrane | H2O + phosphatidate (1-18:1, 2-18:1) => phosphate + diglyceride (1-18:1, 2-18:1) | vacuolar membrane | 3.1.3.4, 3.1.3.81 | G0VGW4_NAUCC | -
lysoPA phosphatase (16:0), vacuolar membrane | H2O + 1-acyl-sn-glycerol 3-phosphate (16:0) => phosphate + 1-monoglyceride (16:0) | vacuolar membrane | 3.1.3.4, 3.1.3.81 | G0VGW4_NAUCC | -
lysoPA phosphatase (16:1), vacuolar membrane | H2O + 1-acyl-sn-glycerol 3-phosphate (16:1) => phosphate + 1-monoglyceride (16:1) | vacuolar membrane | 3.1.3.4, 3.1.3.81 | G0VGW4_NAUCC | -
lysoPA phosphatase (18:0), vacuolar membrane | H2O + 1-acyl-sn-glycerol 3-phosphate (18:0) => phosphate + 1-monoglyceride (18:0) | vacuolar membrane | 3.1.3.4, 3.1.3.81 | G0VGW4_NAUCC | -
lysoPA phosphatase (18:1), vacuolar membrane | H2O + 1-acyl-sn-glycerol 3-phosphate (18:1) => phosphate + 1-monoglyceride (18:1) | vacuolar membrane | 3.1.3.4, 3.1.3.81 | G0VGW4_NAUCC | -
TAG lipase (1-16:0, 2-16:1, 3-16:0), lipid particle | triglyceride (1-16:0, 2-16:1, 3-16:0) + H2O => H+ + palmitate + diglyceride (1-16:0, 2-16:1) | lipid particle | 3.1.1.-, 3.1.1.3 | G0VBI4_NAUCC or G0VE22_NAUCC or NCAS0G00340 or G0VEP8_NAUCC or G0V5Z3_NAUCC | -
TAG lipase (1-16:0, 2-16:1, 3-16:1), lipid particle | triglyceride (1-16:0, 2-16:1, 3-16:1) + H2O => H+ + palmitoleate + diglyceride (1-16:0, 2-16:1) | lipid particle | 3.1.1.-, 3.1.1.3 | G0VBI4_NAUCC or G0VE22_NAUCC or NCAS0G00340 or G0V5Z3_NAUCC | -
TAG lipase (1-16:0, 2-16:1, 3-18:0), lipid particle | triglyceride (1-16:0, 2-16:1, 3-18:0) + H2O => H+ + stearate + diglyceride (1-16:0, 2-16:1) | lipid particle | 3.1.1.-, 3.1.1.3 | G0VBI4_NAUCC or G0VE22_NAUCC or NCAS0G00340 or G0V5Z3_NAUCC | -
TAG lipase (1-16:0, 2-16:1, 3-18:1), lipid particle | triglyceride (1-16:0, 2-16:1, 3-18:1) + H2O => H+ + oleate + diglyceride (1-16:0, 2-16:1) | lipid particle | 3.1.1.-, 3.1.1.3 | G0VBI4_NAUCC or G0VE22_NAUCC or NCAS0G00340 or G0V5Z3_NAUCC | -
TAG lipase (1-16:1, 2-16:1, 3-16:0), lipid particle | triglyceride (1-16:1, 2-16:1, 3-16:0) + H2O => H+ + palmitate + diglyceride (1-16:1, 2-16:1) | lipid particle | 3.1.1.-, 3.1.1.3 | G0VBI4_NAUCC or G0VE22_NAUCC or NCAS0G00340 or G0V5Z3_NAUCC | -
TAG lipase (1-16:1, 2-16:1, 3-16:1), lipid particle | triglyceride (1-16:1, 2-16:1, 3-16:1) + H2O => H+ + palmitoleate + diglyceride (1-16:1, 2-16:1) | lipid particle | 3.1.1.-, 3.1.1.3 | G0VBI4_NAUCC or G0VE22_NAUCC or NCAS0G00340 or G0V5Z3_NAUCC | -
TAG lipase (1-16:1, 2-16:1, 3-18:0), lipid particle | triglyceride (1-16:1, 2-16:1, 3-18:0) + H2O => H+ + stearate + diglyceride (1-16:1, 2-16:1) | lipid particle | 3.1.1.-, 3.1.1.3 | G0VBI4_NAUCC or G0VE22_NAUCC or NCAS0G00340 or G0V5Z3_NAUCC | -
TAG lipase (1-16:1, 2-16:1, 3-18:1), lipid particle | triglyceride (1-16:1, 2-16:1, 3-18:1) + H2O => H+ + oleate + diglyceride (1-16:1, 2-16:1) | lipid particle | 3.1.1.-, 3.1.1.3 | G0VBI4_NAUCC or G0VE22_NAUCC or NCAS0G00340 or G0V5Z3_NAUCC | -
TAG lipase (1-18:0, 2-16:1, 3-16:0), lipid particle | triglyceride (1-18:0, 2-16:1, 3-16:0) + H2O => H+ + palmitate + diglyceride (1-18:0, 2-16:1) | lipid particle | 3.1.1.-, 3.1.1.3 | G0VBI4_NAUCC or G0VE22_NAUCC or NCAS0G00340 or G0V5Z3_NAUCC | -
TAG lipase (1-18:0, 2-16:1, 3-16:1), lipid particle | triglyceride (1-18:0, 2-16:1, 3-16:1) + H2O => H+ + palmitoleate + diglyceride (1-18:0, 2-16:1) | lipid particle | 3.1.1.-, 3.1.1.3 | G0VBI4_NAUCC or G0VE22_NAUCC or NCAS0G00340 or G0V5Z3_NAUCC | -
TAG lipase (1-18:0, 2-16:1, 3-18:0), lipid particle | triglyceride (1-18:0, 2-16:1, 3-18:0) + H2O => H+ + stearate + diglyceride (1-18:0, 2-16:1) | lipid particle | 3.1.1.-, 3.1.1.3 | G0VBI4_NAUCC or G0VE22_NAUCC or NCAS0G00340 or G0V5Z3_NAUCC | -
TAG lipase (1-18:0, 2-16:1, 3-18:1), lipid particle | triglyceride (1-18:0, 2-16:1, 3-18:1) + H2O => H+ + oleate + diglyceride (1-18:0, 2-16:1) | lipid particle | 3.1.1.-, 3.1.1.3 | G0VBI4_NAUCC or G0VE22_NAUCC or NCAS0G00340 or G0V5Z3_NAUCC | -
TAG lipase (1-18:1, 2-16:1, 3-16:0), lipid particle | triglyceride (1-18:1, 2-16:1, 3-16:0) + H2O => H+ + palmitate + diglyceride (1-18:1, 2-16:1) | lipid particle | 3.1.1.-, 3.1.1.3 | G0VBI4_NAUCC or G0VE22_NAUCC or NCAS0G00340 or G0V5Z3_NAUCC | -

Subsystem: Biosynthesis of secondary metabolites